Organism: Toxoplasma gondii ME49. Proteins placed by automatic annotation (unreviewed entries).

Sub-pathway: IMP from hypoxanthine
Step 1 of 1: hypoxanthine phosphoribosyltransferase (EC 2.4.2.8). Genes: HXGPRT (TGME49_200320, A0A125YSF4)
  IMP + diphosphate = hypoxanthine + 5-phospho-alpha-D-ribose 1-diphosphate [RHEA:17973]

Not placed at a step:
Other members. Genes: TGME49_234280 (S8F041)

Pathway: IMP biosynthesis via salvage pathway (purine metabolism) in Toxoplasma gondii ME49.
